Exopolysaccharide biosynthesis - Azospirillum argentinense
KEGG pathway aare00543
Organism: Azospirillum argentinense (Prokaryotes > Bacteria > Alphaproteobacteria > Azospirillum)
Derived from the reference map by orthology, which does not show that the pathway is active here.
Class: Metabolism > Glycan biosynthesis and metabolism

## Genes
D3093_02085: glycosyltransferase WbuB [K03208]
D3093_07730: glycosyltransferase WbuB [K03208]
D3093_02105: colanic acid biosynthesis glycosyl transferase [K13683; EC 2.4.-.-]
D3093_05905: MBOAT family protein [K19294]
cysE (D3093_13570): serine O-acetyltransferase [K00640; EC 2.3.1.30]
cysE (D3093_13895): serine O-acetyltransferase [K00640; EC 2.3.1.30]
cysE (D3093_24415): serine O-acetyltransferase [K00640; EC 2.3.1.30]
cysE (D3093_27470): serine O-acetyltransferase [K00640; EC 2.3.1.30]
D3093_16200: glycosyltransferase [K16555; EC 2.4.-.-]
